Organism: Beta vulgaris
Source: MapMan bin assignment (PLAZA 5.0)

Genes assigned to this bin (1):
- EL10Ac8g18378

MapMan bin: Lipid metabolism > sphingolipid biosynthesis > ceramide glucosyltransferase (GCS)
Identifier: 5.4.12
Parent bin: Lipid metabolism > sphingolipid biosynthesis
